Pathway: ABC transporters - Phlebotomus papatasi
KEGG pathway ppap02010
Organism: Phlebotomus papatasi (Eukaryotes > Animals > Insects > Diptera)
Genes are placed on KEGG's reference pathway by orthology. The organism may not use every step.
Only part of this genome's gene assignments is listed here.
Class: Environmental Information Processing > Membrane transport

## Genes
  Eato (129804602): phospholipid-transporting ATPase ABCA1 [K05643]
  Abca3 (129806879): phospholipid-transporting ATPase ABCA3 isoform X1 [K05643]
  129803560: ATP-binding cassette, subfamily B (MDR/TAP), member 8 [K05655]
  129809590: ATP-binding cassette, subfamily B (MDR/TAP), member 10 [K05657]
  129801089: multidrug resistance protein homolog 49-like [K05658; EC 7.6.2.2]
  129801090: multidrug resistance protein homolog 49-like [K05658; EC 7.6.2.2]
  129801091: multidrug resistance protein homolog 65-like [K05658; EC 7.6.2.2]
  129802536: multidrug resistance protein homolog 49-like [K05658; EC 7.6.2.2]
  Hmt-1 (129799607): ATP-binding cassette, subfamily B (MDR/TAP), member 6 [K05661]
  ABCB7 (129800608): ATP-binding cassette, subfamily B (MDR/TAP), member 7 [K05662]
  129798652: ATP-binding cassette, subfamily C (CFTR/MRP), member 12 [K05672]
  129806390: probable multidrug resistance-associated protein lethal(2)03659 [K05673]
  129807969: ATP-binding cassette, subfamily C (CFTR/MRP), member 10 [K05674]
  ABCD (129808760): ATP-binding cassette, subfamily D (ALD), member 2 [K05676; EC 7.6.2.4]
  Pmp70 (129807356): ATP-binding cassette, subfamily D (ALD), member 3 [K05677; EC 7.6.2.4]
  129806307: ATP-binding cassette sub-family G member 4-like [K05679]
  129807626: ATP-binding cassette sub-family G member 1 [K05679]
  Atet (129807674): ATP-binding cassette subfamily G member 4 isoform X1 [K05679]
  E23 (129800277): ATP-binding cassette, subfamily G (WHITE), member 2 [K05681]
  129798805: ATP-binding cassette, subfamily G (WHITE), member 5 (sterolin 1) [K05683]
  129798800: ATP-binding cassette, subfamily G (WHITE), member 8 (sterolin 2) [K05684]
